A KEGG organism pathway
Organism: Falco peregrinus (peregrine falcon) (Eukaryotes > Animals > Birds > Falconiformes)
Genes are placed on KEGG's reference pathway by orthology. The organism may not use every step.

Reaction sequence 1
1. Acyl-CoA + Acetyl-CoA => 3-Oxoacyl-CoA. Acyl-CoA + Acetyl-CoA <=> CoA + 3-Oxoacyl-CoA (R00391, EC 2.3.1.16). Catalysed by acetyl-CoA acyltransferase 2: ACAA2 (101917832); acetyl-CoA acyltransferase: HADHB (101914495).
2. 3-Oxoacyl-CoA <=> (3S)-3-Hydroxyacyl-CoA. (3S)-3-Hydroxyacyl-CoA + NAD+ <=> 3-Oxoacyl-CoA + NADH + H+ (R01778, EC 1.1.1.211, 1.1.1.35). Catalysed by 3-hydroxyacyl-CoA dehydrogenase: HADH (101918111); enoyl-CoA hydratase / long-chain 3-hydroxyacyl-CoA dehydrogenase: HADHA (101918262).
3. (3S)-3-Hydroxyacyl-CoA <=> trans-2,3-Dehydroacyl-CoA. (3S)-3-Hydroxyacyl-CoA <=> trans-2,3-Dehydroacyl-CoA + H2O (R02685, EC 4.2.1.17). Catalysed by enoyl-CoA hydratase: ECHS1 (101911475); enoyl-CoA hydratase / long-chain 3-hydroxyacyl-CoA dehydrogenase: HADHA.
4. trans-2,3-Dehydroacyl-CoA => Acyl-CoA. Acyl-CoA + NADP+ <=> trans-2,3-Dehydroacyl-CoA + NADPH + H+ (R07162, EC 1.3.1.38). Catalysed by mitochondrial enoyl-[acyl-carrier protein] reductase / trans-2-enoyl-CoA reductase: MECR (101914759).
5. From the substrate of step 1: Butanoyl-CoA + Acetyl-CoA => 3-Oxohexanoyl-CoA. Acetyl-CoA + Butanoyl-CoA <=> CoA + 3-Oxohexanoyl-CoA (R01177, EC 2.3.1.16). Catalysed by acetyl-CoA acyltransferase 2: ACAA2; acetyl-CoA acyltransferase: HADHB.
6. 3-Oxohexanoyl-CoA <=> (S)-Hydroxyhexanoyl-CoA. (S)-Hydroxyhexanoyl-CoA + NAD+ <=> 3-Oxohexanoyl-CoA + NADH + H+ (R04748, EC 1.1.1.211, 1.1.1.35). Catalysed by 3-hydroxyacyl-CoA dehydrogenase: HADH; enoyl-CoA hydratase / long-chain 3-hydroxyacyl-CoA dehydrogenase: HADHA.
7. (S)-Hydroxyhexanoyl-CoA <=> trans-Hex-2-enoyl-CoA. (S)-Hydroxyhexanoyl-CoA <=> trans-Hex-2-enoyl-CoA + H2O (R04749, EC 4.2.1.17). Catalysed by enoyl-CoA hydratase: ECHS1; enoyl-CoA hydratase / long-chain 3-hydroxyacyl-CoA dehydrogenase: HADHA.
8. trans-Hex-2-enoyl-CoA => Hexanoyl-CoA. trans-Hex-2-enoyl-CoA + NADPH + H+ <=> Hexanoyl-CoA + NADP+ (R06985, EC 1.3.1.38). Catalysed by mitochondrial enoyl-[acyl-carrier protein] reductase / trans-2-enoyl-CoA reductase: MECR.
9. Hexanoyl-CoA + Acetyl-CoA => 3-Oxooctanoyl-CoA. Hexanoyl-CoA + Acetyl-CoA <=> CoA + 3-Oxooctanoyl-CoA (R04747, EC 2.3.1.16). Catalysed by acetyl-CoA acyltransferase 2: ACAA2; acetyl-CoA acyltransferase: HADHB.
10. 3-Oxooctanoyl-CoA <=> (S)-3-Hydroxyoctanoyl-CoA. (S)-3-Hydroxyoctanoyl-CoA + NAD+ <=> 3-Oxooctanoyl-CoA + NADH + H+ (R04745, EC 1.1.1.211, 1.1.1.35). Catalysed by 3-hydroxyacyl-CoA dehydrogenase: HADH; enoyl-CoA hydratase / long-chain 3-hydroxyacyl-CoA dehydrogenase: HADHA.
11. (S)-3-Hydroxyoctanoyl-CoA <=> trans-Oct-2-enoyl-CoA. (S)-3-Hydroxyoctanoyl-CoA <=> trans-Oct-2-enoyl-CoA + H2O (R04746, EC 4.2.1.17). Catalysed by enoyl-CoA hydratase: ECHS1; enoyl-CoA hydratase / long-chain 3-hydroxyacyl-CoA dehydrogenase: HADHA.
12. trans-Oct-2-enoyl-CoA => Octanoyl-CoA. Octanoyl-CoA + NADP+ <=> trans-Oct-2-enoyl-CoA + NADPH + H+ (R03776, EC 1.3.1.38). Catalysed by mitochondrial enoyl-[acyl-carrier protein] reductase / trans-2-enoyl-CoA reductase: MECR.
13. Octanoyl-CoA + Acetyl-CoA => 3-Oxodecanoyl-CoA. Octanoyl-CoA + Acetyl-CoA <=> CoA + 3-Oxodecanoyl-CoA (R03778, EC 2.3.1.16). Catalysed by acetyl-CoA acyltransferase 2: ACAA2; acetyl-CoA acyltransferase: HADHB.
14. 3-Oxodecanoyl-CoA <=> (S)-Hydroxydecanoyl-CoA. (S)-Hydroxydecanoyl-CoA + NAD+ <=> 3-Oxodecanoyl-CoA + NADH + H+ (R04743, EC 1.1.1.211, 1.1.1.35). Catalysed by 3-hydroxyacyl-CoA dehydrogenase: HADH; enoyl-CoA hydratase / long-chain 3-hydroxyacyl-CoA dehydrogenase: HADHA.
15. (S)-Hydroxydecanoyl-CoA <=> trans-Dec-2-enoyl-CoA. (S)-Hydroxydecanoyl-CoA <=> trans-Dec-2-enoyl-CoA + H2O (R04744, EC 4.2.1.17). Catalysed by enoyl-CoA hydratase: ECHS1; enoyl-CoA hydratase / long-chain 3-hydroxyacyl-CoA dehydrogenase: HADHA.
16. trans-Dec-2-enoyl-CoA => Decanoyl-CoA. Decanoyl-CoA + NADP+ <=> trans-Dec-2-enoyl-CoA + NADPH + H+ (R04753, EC 1.3.1.38). Catalysed by mitochondrial enoyl-[acyl-carrier protein] reductase / trans-2-enoyl-CoA reductase: MECR.
17. Decanoyl-CoA + Acetyl-CoA => 3-Oxododecanoyl-CoA. Decanoyl-CoA + Acetyl-CoA <=> CoA + 3-Oxododecanoyl-CoA (R04742, EC 2.3.1.16). Catalysed by acetyl-CoA acyltransferase 2: ACAA2; acetyl-CoA acyltransferase: HADHB.
18. 3-Oxododecanoyl-CoA <=> (S)-3-Hydroxydodecanoyl-CoA. (S)-3-Hydroxydodecanoyl-CoA + NAD+ <=> 3-Oxododecanoyl-CoA + NADH + H+ (R04741, EC 1.1.1.211, 1.1.1.35). Catalysed by 3-hydroxyacyl-CoA dehydrogenase: HADH; enoyl-CoA hydratase / long-chain 3-hydroxyacyl-CoA dehydrogenase: HADHA.
19. (S)-3-Hydroxydodecanoyl-CoA <=> 2-trans-Dodecenoyl-CoA. (S)-3-Hydroxydodecanoyl-CoA <=> 2-trans-Dodecenoyl-CoA + H2O (R04170, EC 4.2.1.17). Catalysed by enoyl-CoA hydratase: ECHS1; enoyl-CoA hydratase / long-chain 3-hydroxyacyl-CoA dehydrogenase: HADHA.
20. 2-trans-Dodecenoyl-CoA => Lauroyl-CoA. Lauroyl-CoA + NADP+ <=> 2-trans-Dodecenoyl-CoA + NADPH + H+ (R03856, EC 1.3.1.38). Catalysed by mitochondrial enoyl-[acyl-carrier protein] reductase / trans-2-enoyl-CoA reductase: MECR.
21. Lauroyl-CoA + Acetyl-CoA => 3-Oxotetradecanoyl-CoA. Lauroyl-CoA + Acetyl-CoA <=> CoA + 3-Oxotetradecanoyl-CoA (R03858, EC 2.3.1.16). Catalysed by acetyl-CoA acyltransferase 2: ACAA2; acetyl-CoA acyltransferase: HADHB.
22. 3-Oxotetradecanoyl-CoA <=> (S)-3-Hydroxytetradecanoyl-CoA. (S)-3-Hydroxytetradecanoyl-CoA + NAD+ <=> 3-Oxotetradecanoyl-CoA + NADH (R04739, EC 1.1.1.211, 1.1.1.35). Catalysed by 3-hydroxyacyl-CoA dehydrogenase: HADH; enoyl-CoA hydratase / long-chain 3-hydroxyacyl-CoA dehydrogenase: HADHA.
23. (S)-3-Hydroxytetradecanoyl-CoA <=> trans-Tetradec-2-enoyl-CoA. (S)-3-Hydroxytetradecanoyl-CoA <=> trans-Tetradec-2-enoyl-CoA + H2O (R04740, EC 4.2.1.17). Catalysed by enoyl-CoA hydratase: ECHS1; enoyl-CoA hydratase / long-chain 3-hydroxyacyl-CoA dehydrogenase: HADHA.
24. trans-Tetradec-2-enoyl-CoA => Tetradecanoyl-CoA. Tetradecanoyl-CoA + NADP+ <=> trans-Tetradec-2-enoyl-CoA + NADPH + H+ (R03989, EC 1.3.1.38). Catalysed by mitochondrial enoyl-[acyl-carrier protein] reductase / trans-2-enoyl-CoA reductase: MECR.
25. Tetradecanoyl-CoA + Acetyl-CoA => 3-Oxopalmitoyl-CoA. Tetradecanoyl-CoA + Acetyl-CoA <=> CoA + 3-Oxopalmitoyl-CoA (R03991, EC 2.3.1.16). Catalysed by acetyl-CoA acyltransferase 2: ACAA2; acetyl-CoA acyltransferase: HADHB.
26. 3-Oxopalmitoyl-CoA <=> (S)-3-Hydroxyhexadecanoyl-CoA. (S)-3-Hydroxyhexadecanoyl-CoA + NAD+ <=> 3-Oxopalmitoyl-CoA + NADH + H+ (R04737, EC 1.1.1.211, 1.1.1.35). Catalysed by 3-hydroxyacyl-CoA dehydrogenase: HADH; enoyl-CoA hydratase / long-chain 3-hydroxyacyl-CoA dehydrogenase: HADHA.
27. (S)-3-Hydroxyhexadecanoyl-CoA <=> trans-Hexadec-2-enoyl-CoA. (S)-3-Hydroxyhexadecanoyl-CoA <=> trans-Hexadec-2-enoyl-CoA + H2O (R04738, EC 4.2.1.17). Catalysed by enoyl-CoA hydratase: ECHS1; enoyl-CoA hydratase / long-chain 3-hydroxyacyl-CoA dehydrogenase: HADHA.
28. trans-Hexadec-2-enoyl-CoA => Palmitoyl-CoA. Palmitoyl-CoA + NADP+ <=> trans-Hexadec-2-enoyl-CoA + NADPH + H+ (R01278, EC 1.3.1.38). Catalysed by mitochondrial enoyl-[acyl-carrier protein] reductase / trans-2-enoyl-CoA reductase: MECR.

Further reactions
- Palmitoyl-CoA => Hexadecanoic acid. Palmitoyl-CoA + H2O <=> CoA + Hexadecanoic acid (R01274, EC 3.1.2.2, 3.1.2.22). Catalysed by palmitoyl-protein thioesterase: PPT1 (101924773); acyl-coenzyme A thioesterase 7: ACOT7 (101917751).
- Malonyl-CoA + Very-long-chain acyl-CoA => Very-long-chain 3-oxoacyl-CoA. Very-long-chain acyl-CoA + Malonyl-CoA <=> Very-long-chain 3-oxoacyl-CoA + CO2 + CoA (R10825, EC 2.3.1.199). Catalysed by elongation of very long chain fatty acids protein 6: ELOVL6 (101916709); elongation of very long chain fatty acids protein 2: ELOVL2 (101916881); elongation of very long chain fatty acids protein 5: ELOVL5 (101924954); elongation of very long chain fatty acids protein 1: ELOVL1 (101918168); elongation of very long chain fatty acids protein 4: ELOVL4 (101919974), 101921045; elongation of very long chain fatty acids protein 7: ELOVL7 (101920661).
- Very-long-chain 3-oxoacyl-CoA => Very-long-chain (3R)-3-hydroxyacyl-CoA. Very-long-chain (3R)-3-hydroxyacyl-CoA + NADP+ <=> Very-long-chain 3-oxoacyl-CoA + NADPH + H+ (R10826, EC 1.1.1.330). Catalysed by 17beta-estradiol 17-dehydrogenase / very-long-chain 3-oxoacyl-CoA reductase: HSD17B12 (101917180).
- Very-long-chain (3R)-3-hydroxyacyl-CoA => Very-long-chain trans-2,3-dehydroacyl-CoA. Very-long-chain (3R)-3-hydroxyacyl-CoA <=> Very-long-chain trans-2,3-dehydroacyl-CoA + H2O (R10827, EC 4.2.1.134). Catalysed by very-long-chain (3R)-3-hydroxyacyl-CoA dehydratase: HACD4 (101913688), HACD3 (101913832), HACD1 (101917611), HACD2 (101924533).
- Very-long-chain trans-2,3-dehydroacyl-CoA => Long-chain acyl-CoA. Very-long-chain acyl-CoA + NADP+ <=> Very-long-chain trans-2,3-dehydroacyl-CoA + NADPH + H+ (R10828, EC 1.3.1.93). Catalysed by very-long-chain enoyl-CoA reductase: TECR (101910412), 101911436.
- Long-chain acyl-CoA => Long-chain fatty acid. Long-chain acyl-CoA + H2O <=> Long-chain fatty acid + CoA (R09450, EC 3.1.2.2). Catalysed by acyl-coenzyme A thioesterase 7: ACOT7.

Other genes on the map
- 101913057: acyl-coenzyme
- ACOT1 (101913227): acyl-coenzyme
- ACOT2 (101913397): putative acyl-coenzyme
- 101921611: acyl-coenzyme

This pathway is Fatty acid elongation - Falco peregrinus (peregrine falcon).
KEGG pathway fpg00062
Class: Metabolism > Lipid metabolism

Modules complete in this genome
- Fatty acid elongation in endoplasmic reticulum (M00415)
- Fatty acid elongation in mitochondria (M00085)
